Phospholipid metabolism in Streptobacillus felis

Class: Lipid metabolism. Proteins placed by automatic annotation (unreviewed entries).

Member: acyl phosphate:glycerol-3-phosphate acyltransferase (EC 2.3.1.275). Genes: plsY (HP397_04595, A0A7Z0PF74)
  an acyl phosphate + sn-glycerol 3-phosphate = a 1-acyl-sn-glycero-3-phosphate + phosphate [RHEA:34075]
